Adenosylcobalamin biosynthesis in Actinacidiphila glaucinigra

Class: Cofactor biosynthesis. Proteins placed by automatic annotation (unreviewed entries).

Sub-pathway: cob(II)yrinate a,c-diamide from precorrin-2 (aerobic route)
Step 9 of 10: hydrogenobyrinic acid a,c-diamide synthase (glutamine-hydrolyzing) (EC 6.3.5.9). Genes: cobB (SAMN05216252_101722, A0A239A260)
  hydrogenobyrinate + 2 L-glutamine + 2 ATP + 2 H2O = hydrogenobyrinate a,c-diamide + 2 L-glutamate + 2 ADP + 2 phosphate + 2 H(+) [RHEA:12544]

Sub-pathway: cob(II)yrinate a,c-diamide from sirohydrochlorin (anaerobic route)
Step 6 of 10: cobalt-precorrin-5B (C(1))-methyltransferase (EC 2.1.1.195). Genes: cbiD (SAMN05216252_12348, A0A239MAI0)
  Co-precorrin-5B + S-adenosyl-L-methionine = Co-precorrin-6A + S-adenosyl-L-homocysteine [RHEA:26285]

Sub-pathway: adenosylcobalamin from cob(II)yrinate a,c-diamide
Step 2 of 7: corrinoid adenosyltransferase (EC 2.5.1.17). Genes: SAMN05216252_108274 (A0A239HAN2)
  2 cob(II)yrinate a,c diamide + reduced [electron-transfer flavoprotein] + 2 ATP = 2 adenosylcob(III)yrinate a,c-diamide + 2 triphosphate + oxidized [electron-transfer flavoprotein] + 3 H(+) [RHEA:11528]
  2 cob(II)alamin + reduced [electron-transfer flavoprotein] + 2 ATP = 2 adenosylcob(III)alamin + 2 triphosphate + oxidized [electron-transfer flavoprotein] + 3 H(+) [RHEA:28671]
Step 5 of 7: adenosylcobinamide-phosphate guanylyltransferase (EC 2.7.7.62); adenosylcobinamide kinase (EC 2.7.1.156). Genes: SAMN05216252_101409 (A0A238ZMN2)
  adenosylcob(III)inamide phosphate + GTP + H(+) = adenosylcob(III)inamide-GDP + diphosphate [RHEA:22712]
  adenosylcob(III)inamide + ATP = adenosylcob(III)inamide phosphate + ADP + H(+) [RHEA:15769]
  adenosylcob(III)inamide + GTP = adenosylcob(III)inamide phosphate + GDP + H(+) [RHEA:15765]
Step 7 of 7: adenosylcobinamide-GDP ribazoletransferase (EC 2.7.8.26). Genes: cobS (SAMN05216252_101404, A0A238ZNM5)
  alpha-ribazole + adenosylcob(III)inamide-GDP = adenosylcob(III)alamin + GMP + H(+) [RHEA:16049]
  alpha-ribazole 5'-phosphate + adenosylcob(III)inamide-GDP = adenosylcob(III)alamin 5'-phosphate + GMP + H(+) [RHEA:23560]

Not placed at a step:
Other members. Genes: cobQ (SAMN05216252_101725, A0A239A1W4), cobD (SAMN05216252_101726, A0A239A2L4), SAMN05216252_12346 (A0A239M8H7), SAMN05216252_12347 (A0A239M8K0), SAMN05216252_12350 (A0A239M8T7), SAMN05216252_12345 (A0A239M971), SAMN05216252_12351 (A0A239MAS9), SAMN05216252_1392 (A0A239NJS6)
